Organism: Allium sativum
Source: MapMan bin assignment (PLAZA 5.0)

Genes assigned to this bin (3):
- Asa2G01625
- Asa3G04421
- Asa7G06014

MapMan bin: Carbohydrate metabolism > nucleotide sugar biosynthesis > UDP-L-arabinose biosynthesis > salvage biosynthesis > L-arabinose kinase
Identifier: 3.13.7.2.1
Parent bin: Carbohydrate metabolism > nucleotide sugar biosynthesis > UDP-L-arabinose biosynthesis > salvage biosynthesis
